Sulfur metabolism in Paraburkholderia acidipaludis NBRC 101816
Subsystem of EMBL GEMs Paraburkholderia acidipaludis NBRC 101816, a genome-scale metabolic model of Paraburkholderia acidipaludis NBRC 101816. It holds 4 reactions and 5 genes.
The model file names no subsystems; reactions are grouped by the subsystem or pathway that their identifiers have in BiGG, VMH, KEGG or MetaCyc, so a group may be only a fragment of its pathway.

reaction | equation | compartment | EC | gene rule | PMID
APSR: Adenosine 5'-phosphosulfate reductase; | Adenosine 5'-phosphosulfate + Reduced thioredoxin => AMP + 2 H+ + Sulfite + Oxidized thioredoxin | cytosol | 1.8.4.10 | WP_027795655.1 | -
SULRi: Sulfite reductase (NADPH2) | 5 H+ + 3 NADPH + Sulfite => 3 H2O + Hydrogen sulfide + 3 NADP+ | cytosol | 1.8.1.2 | WP_027794621.1 and WP_027798016.1 | -
FDMOtau: FMNH2 dependent monooxygenase | Reduced FMN + O2 + Taurine => Aminoacetaldehyde + FMN + H+ + H2O + Sulfite | cytosol | - | WP_027797201.1 | -
ALDD31: Aminoacetaldehyde oxidation | Aminoacetaldehyde + H2O + NAD+ => Glycine + 2 H+ + NADH | cytosol | - | WP_027793177.1 | -